Glycine biosynthesis in Roseburia porci

Class: Amino-acid biosynthesis. Proteins placed by automatic annotation (unreviewed entries).

Sub-pathway: glycine from L-serine
Step 1 of 1: glycine hydroxymethyltransferase (EC 2.1.2.1). Genes: glyA (FYJ75_04230, A0A6L5YQU1)
  (6R)-5,10-methylene-5,6,7,8-tetrahydrofolate + glycine + H2O = (6S)-5,6,7,8-tetrahydrofolate + L-serine [RHEA:15481]
